# Protein biosynthesis > ribosome biogenesis > large ribosomal subunit (LSU) > LSU proteome > component RPL15

Organism: Magnolia biondii
Source: MapMan bin assignment (PLAZA 5.0)

Genes assigned to this bin (2):
- MBI01_g19336_MAGBIO
- MBI04_g09525_MAGBIO

Identifier: 17.1.2.1.16
Parent bin: Protein biosynthesis > ribosome biogenesis > large ribosomal subunit (LSU) > LSU proteome
